One subsystem of EMBL GEMs Mucilaginibacter gossypiicola Gh 48, a genome-scale metabolic model of Mucilaginibacter gossypiicola Gh 48: 76 reactions and 5 genes.
The model file names no subsystems; reactions are grouped by the subsystem or pathway that their identifiers have in BiGG, VMH, KEGG or MetaCyc, so a group may be only a fragment of its pathway.

1. 3 hydroxyphenylacetic acid transport via diffusion extracellular to periplasm
   3 Hydroxyphenylacetic acid [extracellular space] ⇌ 3 Hydroxyphenylacetic acid [periplasm]
   Genes: WP_091210092.1

2. 5-Dehydro-D-gluconate transport via diffusion (extracellular to periplasm)
   5-Dehydro-D-gluconate [extracellular space] ⇌ 5-Dehydro-D-gluconate [periplasm]

3. Acetate transport via diffusion (extracellular to periplasm)
   Acetate [extracellular space] ⇌ Acetate [periplasm]
   Genes: WP_091209428.1 or WP_091213777.1

4. Alpha-ketoglutarate transport via diffusion (extracellular to periplasm)
   2-Oxoglutarate [extracellular space] ⇌ 2-Oxoglutarate [periplasm]

5. Arsenite transport via diffusion (extracellular to periplasm)
   Arsenite [extracellular space] ⇌ Arsenite [periplasm]

6. Butyrate transport via diffusion (extracellular to periplasm)
   Butyrate (n-C4:0) [extracellular space] ⇌ Butyrate (n-C4:0) [periplasm]
   Genes: WP_091209428.1 or WP_091213777.1

7. Calcium (Ca+2) transport via diffusion (extracellular to periplasm), EC 3.6.3.8
   Calcium [extracellular space] ⇌ Calcium [periplasm]
   Genes: WP_091209428.1 or WP_091213777.1

8. Cadmium (Cd+2) transport via diffusion (extracellular to periplasm)
   Cadmium [extracellular space] ⇌ Cadmium [periplasm]
   Genes: WP_091209428.1 or WP_091213777.1

9. L-Cysteinylglycine transport via diffusion (extracellular to periplasm)
   Cys-Gly [extracellular space] ⇌ Cys-Gly [periplasm]

10. Chitobiose transport via diffusion (extracellular to periplasm)
   N,N'-diacetylchitobiose [extracellular space] ⇌ N,N'-diacetylchitobiose [periplasm]

11. Cellobiose transport transport via diffusion extracellular to periplasm
   Cellobiose [extracellular space] ⇌ Cellobiose [periplasm]
   Genes: WP_091210092.1

12. Cellobiose transport via permease
   Cellobiose [periplasm] → Cellobiose [cytosol]

13. Chloride (Cl-1) transport via diffusion (extracellular to periplasm)
   Chloride [extracellular space] ⇌ Chloride [periplasm]
   Genes: WP_091209428.1 or WP_091213777.1

14. CO2 transport via diffusion (extracellular to periplasm)
   CO2 [extracellular space] ⇌ CO2 [periplasm]
   Genes: WP_091209428.1 or WP_091213777.1

15. Cobalt (Co+2) transport via diffusion (extracellular to periplasm)
   Co2+ [extracellular space] ⇌ Co2+ [periplasm]
   Genes: WP_091209428.1 or WP_091213777.1

16. Copper (Cu+2) transport via diffusion (extracellular to periplasm)
   Cu2+ [extracellular space] ⇌ Cu2+ [periplasm]
   Genes: WP_091209428.1 or WP_091213777.1

17. Copper (Cu+1) transport via diffusion (extracellular to periplasm)
   Cu+ [extracellular space] ⇌ Cu+ [periplasm]
   Genes: WP_091209428.1 or WP_091213777.1

18. D-arabinose transport via diffusion (extracellular to periplasm)
   D Arabinose [extracellular space] ⇌ D Arabinose [periplasm]
   Genes: WP_091210092.1

19. Deoxyguanosine transport via diffusion (extracellular to periplasm)
   Deoxyguanosine [extracellular space] ⇌ Deoxyguanosine [periplasm]

20. Deoxyinosine transport via diffusion (extracellular to periplasm)
   Deoxyinosine [extracellular space] ⇌ Deoxyinosine [periplasm]

21. Ethanol transport via diffusion (extracellular to periplasm)
   Ethanol [extracellular space] ⇌ Ethanol [periplasm]
   Genes: WP_091209428.1 or WP_091213777.1

22. Iron (II) transport via diffusion (extracellular to periplasm)
   Fe2+ [extracellular space] ⇌ Fe2+ [periplasm]
   Genes: WP_091209428.1 or WP_091213777.1

23. Iron (III) transport via diffusion (extracellular to periplasm)
   Fe3+ [extracellular space] ⇌ Fe3+ [periplasm]
   Genes: WP_091209428.1 or WP_091213777.1

24. Formate transport via diffusion (extracellular to periplasm)
   Formate [extracellular space] ⇌ Formate [periplasm]
   Genes: WP_091209428.1 or WP_091213777.1

25. L-fucose transport via diffusion (extracellular to periplasm)
   L-Fucose [extracellular space] ⇌ L-Fucose [periplasm]

26. Fumarate transport via diffusion (extracellular to periplasm)
   Fumarate [extracellular space] ⇌ Fumarate [periplasm]

27. D-glucose 1-phosphate transport via diffusion
   D-Glucose 1-phosphate [extracellular space] ⇌ D-Glucose 1-phosphate [periplasm]

28. Glycero-3-phosphoethanolamine transport via diffusion (extracellular to periplasm)
   Sn-Glycero-3-phosphoethanolamine [extracellular space] ⇌ Sn-Glycero-3-phosphoethanolamine [periplasm]

29. Glycerophoglycerol transport via diffusion (extracellular to periplasm)
   Glycerophosphoglycerol [extracellular space] ⇌ Glycerophosphoglycerol [periplasm]

30. D-galactose 1-phosphate transport via diffusion (extracellular to periplasm)
   Alpha-D-Galactose 1-phosphate [extracellular space] ⇌ Alpha-D-Galactose 1-phosphate [periplasm]

31. L-galactonate transport via diffusion (extracellular to periplasm)
   L-Galactonate [extracellular space] ⇌ L-Galactonate [periplasm]

32. D-galacturonate transport via diffusion (extracellular to periplasm)
   D-Galacturonate [extracellular space] ⇌ D-Galacturonate [periplasm]
   Genes: WP_091209428.1 or WP_091213777.1

33. D-glucuronat transport via diffusion (extracellular to periplasm)
   D-Glucuronate [extracellular space] ⇌ D-Glucuronate [periplasm]
   Genes: WP_091209428.1 or WP_091213777.1

34. L-glutamine transport via diffusion (extracellular to periplasm)
   L-Glutamine [extracellular space] ⇌ L-Glutamine [periplasm]

35. Glycerol-3-phosphate transport via diffusion (extracellular to periplasm)
   Glycerol 3-phosphate [extracellular space] ⇌ Glycerol 3-phosphate [periplasm]

36. Glycerol transport via diffusion (extracellular to periplasm)
   Glycerol [extracellular space] ⇌ Glycerol [periplasm]
   Genes: WP_091209428.1 or WP_091213777.1

37. Guanosine transport via diffusion (extracellular to periplasm)
   Guanosine [extracellular space] ⇌ Guanosine [periplasm]

38. Glutathione transport via diffusion (extracellular to periplasm)
   Reduced glutathione [extracellular space] ⇌ Reduced glutathione [periplasm]

39. H2O transport via diffusion (extracellular to periplasm)
   H2O [extracellular space] ⇌ H2O [periplasm]
   Genes: WP_091209428.1 or WP_091211190.1 or WP_091213777.1 or WP_091220038.1 (can also be spontaneous)

40. H2s transport via diffusion (extracellular to periplasm)
   Hydrogen sulfide [extracellular space] ⇌ Hydrogen sulfide [periplasm]

41. Hydrogen transport via diffusion (extracellular to periplasm)
   H2 [extracellular space] ⇌ H2 [periplasm]
   Genes: WP_091209428.1 or WP_091213777.1

42. Proton transport via diffusion (extracellular to periplasm)
   H+ [extracellular space] ⇌ H+ [periplasm]
   Genes: WP_091209428.1 or WP_091213777.1

43. Hypoxanthine transport via diffusion (extracellular to periplasm)
   Hypoxanthine [extracellular space] ⇌ Hypoxanthine [periplasm]
   Genes: WP_091209428.1 or WP_091213777.1

44. L-idonate transport via diffusion (extracellular to periplasm)
   L-Idonate [extracellular space] ⇌ L-Idonate [periplasm]

45. L-isoleucine transport via diffusion (extracellular to periplasm)
   L-Isoleucine [extracellular space] ⇌ L-Isoleucine [periplasm]
   Genes: WP_091209428.1 or WP_091213777.1

46. Inositol transport via diffusion (extracellular to periplasm)
   Myo-Inositol [extracellular space] ⇌ Myo-Inositol [periplasm]

47. Potassium transport via diffusion (extracellular to periplasm)
   Potassium [extracellular space] ⇌ Potassium [periplasm]
   Genes: WP_091209428.1 or WP_091213777.1

48. L-leucine transport via diffusion (extracellular to periplasm)
   L-Leucine [extracellular space] ⇌ L-Leucine [periplasm]
   Genes: WP_091209428.1 or WP_091213777.1

49. L-Lyxose transport via diffusion (extracellular to periplasm)
   L-Lyxose [extracellular space] ⇌ L-Lyxose [periplasm]

50. Malate transport via diffusion (extracellular to periplasm)
   L-Malate [extracellular space] ⇌ L-Malate [periplasm]

51. Methanol transport via diffusion (extracellular to periplasm)
   Methanol [extracellular space] ⇌ Methanol [periplasm]
   Genes: WP_091209428.1 or WP_091213777.1

52. Magnesium (Mg+2) transport via diffusion (extracellular to periplasm)
   Magnesium [extracellular space] ⇌ Magnesium [periplasm]
   Genes: WP_091209428.1 or WP_091213777.1

53. Manganese (Mn+2) transport via diffusion (extracellular to periplasm)
   Mn2+ [extracellular space] ⇌ Mn2+ [periplasm]
   Genes: WP_091209428.1 or WP_091213777.1

54. Sodium transport via diffusion (extracellular to periplasm)
   Sodium [extracellular space] ⇌ Sodium [periplasm]
   Genes: WP_091209428.1 or WP_091213777.1

55. Ammonia transport via diffusion (extracellular to periplasm)
   Ammonium [extracellular space] ⇌ Ammonium [periplasm]
   Genes: WP_091209428.1 or WP_091213777.1 (can also be spontaneous)

56. Nickel transport via diffusion (extracellular to periplasm)
   Nickel [extracellular space] ⇌ Nickel [periplasm]
   Genes: WP_091209428.1 or WP_091213777.1

57. Nitrite transport via diffusion (extracellular to periplasm)
   Nitrite [extracellular space] ⇌ Nitrite [periplasm]
   Genes: WP_091209428.1 or WP_091213777.1

58. Nitrate transport via diffusion (extracellular to periplasm)
   Nitrate [extracellular space] ⇌ Nitrate [periplasm]
   Genes: WP_091209428.1 or WP_091213777.1

59. Oxaloacetate transport via diffusion extracellular to periplasm, EC 5.3.2.2
   Oxaloacetate [extracellular space] ⇌ Oxaloacetate [periplasm]

60. Orotate transport via diffusion (extracellular to periplasm)
   Orotate [extracellular space] ⇌ Orotate [periplasm]

61. L-phenylalanine transport via diffusion (extracellular to periplasm)
   L-Phenylalanine [extracellular space] ⇌ L-Phenylalanine [periplasm]

62. Phosphate transport via diffusion (extracellular to periplasm)
   Phosphate [extracellular space] ⇌ Phosphate [periplasm]
   Genes: WP_091209428.1 or WP_091213777.1

63. Propionate transport via diffusion
   Propionate (n-C3:0) [extracellular space] ⇌ Propionate (n-C3:0) [periplasm]
   Genes: WP_091209428.1 or WP_091213777.1

64. Putrescine transport via diffusion (extracellular to periplasm)
   Putrescine [extracellular space] ⇌ Putrescine [periplasm]

65. Pyruvate transport via diffusion (extracellular to periplasm)
   Pyruvate [extracellular space] ⇌ Pyruvate [periplasm]
   Genes: WP_091209428.1 or WP_091213777.1

66. L-rhamnose transport via diffusion (extracellular to periplasm)
   L-Rhamnose [extracellular space] ⇌ L-Rhamnose [periplasm]

67. Sulfite transport via diffusion (extracellular to periplasm)
   Sulfite [extracellular space] ⇌ Sulfite [periplasm]
   Genes: WP_091209428.1 or WP_091213777.1

68. Sulfate transport via diffusion (extracellular to periplasm)
   Sulfate [extracellular space] ⇌ Sulfate [periplasm]
   Genes: WP_091209428.1 or WP_091213777.1

69. Succinate transport via diffusion (extracellular to periplasm)
   Succinate [extracellular space] ⇌ Succinate [periplasm]

70. D-tartrate transport via diffusion (extracellular to periplasm)
   D-tartrate [extracellular space] ⇌ D-tartrate [periplasm]

71. Taurine transport via diffusion (extracellular to periplasm)
   Taurine [extracellular space] ⇌ Taurine [periplasm]
   Genes: WP_091209428.1 or WP_091213777.1

72. Trehalose transport via diffusion (extracellular to periplasm)
   Trehalose [extracellular space] ⇌ Trehalose [periplasm]

73. Thiosulfate transport via diffusion (extracellular to periplasm)
   Thiosulfate [extracellular space] ⇌ Thiosulfate [periplasm]
   Genes: WP_091209428.1 or WP_091213777.1

74. L-valine transport via diffusion (extracellular to periplasm)
   L-Valine [extracellular space] ⇌ L-Valine [periplasm]
   Genes: WP_091209428.1 or WP_091213777.1

75. D-xylose transport via diffusion (extracellular to periplasm)
   D-Xylose [extracellular space] ⇌ D-Xylose [periplasm]

76. Zinc (Zn+2) transport via diffusion (extracellular to periplasm)
   Zinc [extracellular space] ⇌ Zinc [periplasm]
   Genes: WP_091209428.1 or WP_091213777.1

Subsystem: Transport, Outer Membrane Porin